L-lysine biosynthesis via DAP pathway in Heyndrickxia shackletonii

Class: Amino-acid biosynthesis. Proteins placed by automatic annotation (unreviewed entries).

Sub-pathway: (S)-tetrahydrodipicolinate from L-aspartate
Step 1 of 4: aspartate kinase (EC 2.7.2.4). Genes: AN964_14480 (A0A0Q3WYP0), AN964_07530 (A0A0Q3X062)
  L-aspartate + ATP = 4-phospho-L-aspartate + ADP [RHEA:23776]
Step 2 of 4: aspartate-semialdehyde dehydrogenase (EC 1.2.1.11). Genes: asd (AN964_14485, A0A0Q3TKS7)
  L-aspartate 4-semialdehyde + phosphate + NADP(+) = 4-phospho-L-aspartate + NADPH + H(+) [RHEA:24284]
Step 3 of 4: 4-hydroxy-tetrahydrodipicolinate synthase (EC 4.3.3.7). Genes: dapA (AN964_14475, A0A0Q3TKQ9), dapA (AN964_04715, A0A0Q3WW32), dapA (AN964_17865, A0A0Q3WZ68)
  L-aspartate 4-semialdehyde + pyruvate = (2S,4S)-4-hydroxy-2,3,4,5-tetrahydrodipicolinate + H2O + H(+) [RHEA:34171]
Step 4 of 4: 4-hydroxy-tetrahydrodipicolinate reductase (EC 1.17.1.8). Genes: dapB (AN964_09555, A0A0Q3WVF5)
  (S)-2,3,4,5-tetrahydrodipicolinate + NADP(+) + H2O = (2S,4S)-4-hydroxy-2,3,4,5-tetrahydrodipicolinate + NADPH + H(+) [RHEA:35331]
  (S)-2,3,4,5-tetrahydrodipicolinate + NAD(+) + H2O = (2S,4S)-4-hydroxy-2,3,4,5-tetrahydrodipicolinate + NADH + H(+) [RHEA:35323]

Sub-pathway: LL-2,6-diaminopimelate from (S)-tetrahydrodipicolinate (acetylase route)
Step 1 of 3: tetrahydrodipicolinate N-acetyltransferase (EC 2.3.1.89). Genes: dapH (AN964_15720, A0A0Q3WZ35)
  (S)-2,3,4,5-tetrahydrodipicolinate + acetyl-CoA + H2O = L-2-acetamido-6-oxoheptanedioate + CoA [RHEA:13085]
Step 3 of 3: N-acetyldiaminopimelate deacetylase (EC 3.5.1.47). Genes: AN964_15715 (A0A0Q3WZ79)
  N-acetyl-(2S,6S)-2,6-diaminopimelate + H2O = (2S,6S)-2,6-diaminopimelate + acetate [RHEA:20405]

Sub-pathway: DL-2,6-diaminopimelate from LL-2,6-diaminopimelate
Step 1 of 1: diaminopimelate epimerase (EC 5.1.1.7). Genes: dapF (AN964_09960, A0A0Q3X0G7)
  (2S,6S)-2,6-diaminopimelate = meso-2,6-diaminopimelate [RHEA:15393]

Sub-pathway: L-lysine from DL-2,6-diaminopimelate
Step 1 of 1: diaminopimelate decarboxylase (EC 4.1.1.20). Genes: lysA (AN964_09175, A0A0Q3WRL5)
  meso-2,6-diaminopimelate + H(+) = L-lysine + CO2 [RHEA:15101]
